Organism: Pseudomonas rhizosphaerae. Proteins placed by automatic annotation (unreviewed entries).

Sub-pathway: (S)-dihydroorotate from bicarbonate
Step 1 of 3: carbamoyl-phosphate synthase (glutamine-hydrolyzing) (EC 6.3.5.5); glutaminase (EC 3.5.1.2). Genes: carA (LT40_13210, A0A089YPB2)
  hydrogencarbonate + L-glutamine + 2 ATP + H2O = carbamoyl phosphate + L-glutamate + 2 ADP + phosphate + 2 H(+) [RHEA:18633]
  L-glutamine + H2O = L-glutamate + NH4(+) [RHEA:15889]
Step 1 of 3: carbamoyl-phosphate synthase (glutamine-hydrolyzing) (EC 6.3.5.5); carbamoyl-phosphate synthase (ammonia) (EC 6.3.4.16). Genes: carB (LT40_13205, A0A089YV63)
  hydrogencarbonate + L-glutamine + 2 ATP + H2O = carbamoyl phosphate + L-glutamate + 2 ADP + phosphate + 2 H(+) [RHEA:18633]
  hydrogencarbonate + NH4(+) + 2 ATP = carbamoyl phosphate + 2 ADP + phosphate + 2 H(+) [RHEA:18029]
Step 2 of 3: aspartate carbamoyltransferase (EC 2.1.3.2). Genes: pyrB (LT40_14835, A0A089YQ65)
  carbamoyl phosphate + L-aspartate = N-carbamoyl-L-aspartate + phosphate + H(+) [RHEA:20013]
Step 3 of 3: dihydroorotase (EC 3.5.2.3). Genes: pyrC (LT40_05400, A0A089YMW8)
  (S)-dihydroorotate + H2O = N-carbamoyl-L-aspartate + H(+) [RHEA:24296]

Sub-pathway: orotate from (S)-dihydroorotate (quinone route)
Step 1 of 1: dihydroorotate dehydrogenase (quinone) (EC 1.3.5.2). Genes: pyrD (LT40_01970, A0A089YR90)
  (S)-dihydroorotate + a quinone = orotate + a quinol [RHEA:30187]

Sub-pathway: UMP from orotate
Step 1 of 2: orotate phosphoribosyltransferase (EC 2.4.2.10). Genes: pyrE (LT40_16780, A0A089YTM6)
  orotidine 5'-phosphate + diphosphate = orotate + 5-phospho-alpha-D-ribose 1-diphosphate [RHEA:10380]
Step 2 of 2: orotidine-5'-phosphate decarboxylase (EC 4.1.1.23). Genes: pyrF (LT40_01245, A0A089YQX9)
  orotidine 5'-phosphate + H(+) = UMP + CO2 [RHEA:11596]

Pathway: UMP biosynthesis via de novo pathway (pyrimidine metabolism) in Pseudomonas rhizosphaerae.
